Pathway: Vitamin B6 metabolism - Sulfurovum mangrovi
KEGG pathway smab00750
Organism: Sulfurovum mangrovi (Prokaryotes > Bacteria > Campylobacterota > Sulfurovum)
Projected from a reference pathway through KEGG orthologs, so not all of it need apply to this organism.
Class: Metabolism > Metabolism of cofactors and vitamins

## Pyridoxal phosphate biosynthesis, erythrose-4P => pyridoxal-P (module M00124, partly present)
(1) D-Erythrose 4-phosphate <=> 4-Phospho-D-erythronate. Reaction R01825. No gene is listed for this step.
(2) 4-Phospho-D-erythronate <=> 2-Oxo-3-hydroxy-4-phosphobutanoate. Reaction R04210. No gene is listed for this step.
(3) 2-Oxo-3-hydroxy-4-phosphobutanoate <=> O-Phospho-4-hydroxy-L-threonine. Reaction R05085. No gene is listed for this step.
(4) O-Phospho-4-hydroxy-L-threonine => 2-Amino-3-oxo-4-phosphonooxybutyrate. O-Phospho-4-hydroxy-L-threonine + NAD+ <=> 2-Amino-3-oxo-4-phosphonooxybutyrate + NADH + H+ (R05681, EC 1.1.1.262). Catalysed by 4-hydroxythreonine-4-phosphate dehydrogenase: pdxA (LN246_09690).
(5) 2-Amino-3-oxo-4-phosphonooxybutyrate => 3-Amino-2-oxopropyl phosphate. 2-Amino-3-oxo-4-phosphonooxybutyrate <=> 3-Amino-2-oxopropyl phosphate + CO2 (R07406, EC 1.1.1.262). Catalysed by 4-hydroxythreonine-4-phosphate dehydrogenase: pdxA.
(6) 3-Amino-2-oxopropyl phosphate => Pyridoxine phosphate. 3-Amino-2-oxopropyl phosphate + 1-Deoxy-D-xylulose 5-phosphate <=> Pyridoxine phosphate + Orthophosphate + 2 H2O (R05838, EC 2.6.99.2). Catalysed by pyridoxine 5-phosphate synthase: LN246_09685.
(7) Pyridoxine phosphate => Pyridoxal phosphate. Pyridoxine phosphate + Oxygen <=> Hydrogen peroxide + Pyridoxal phosphate (R00278, EC 1.4.3.5). Catalysed by pyridoxamine 5'-phosphate oxidase: pdxH (LN246_08950).

## Further reactions
O-Phospho-4-hydroxy-L-threonine => 4-Hydroxy-L-threonine. O-Phospho-4-hydroxy-L-threonine + H2O <=> 4-Hydroxy-L-threonine + Orthophosphate (R05086, EC 4.2.3.1). Catalysed by threonine synthase: thrC (LN246_03590).
Pyridoxine <=> Pyridoxal. Pyridoxine + Oxygen <=> Pyridoxal + Hydrogen peroxide (R01711, EC 1.4.3.5). Catalysed by pyridoxamine 5'-phosphate oxidase: pdxH.
Pyridoxamine phosphate => Pyridoxal phosphate. Pyridoxamine phosphate + H2O + Oxygen <=> Pyridoxal phosphate + Ammonia + Hydrogen peroxide (R00277, EC 1.4.3.5). Catalysed by pyridoxamine 5'-phosphate oxidase: pdxH.
Pyridoxamine <=> Pyridoxal. Pyridoxamine + H2O + Oxygen <=> Pyridoxal + Ammonia + Hydrogen peroxide (R01710, EC 1.4.3.5). Catalysed by pyridoxamine 5'-phosphate oxidase: pdxH.
